L-homocysteine biosynthesis in Phaeoacremonium minimum UCRPA7

Class: Amino-acid biosynthesis. Proteins placed by automatic annotation (unreviewed entries).

Sub-pathway: L-homocysteine from S-adenosyl-L-homocysteine
Step 1 of 1: adenosylhomocysteinase (EC 3.13.2.1). Genes: UCRPA7_6292 (R8BFX8)
  S-adenosyl-L-homocysteine + H2O = L-homocysteine + adenosine [RHEA:21708]
